Organism: Rattus norvegicus (translated from human by orthology)
Evidence: text mining, prediction, high-throughput screens or automatic expansion of pathway diagrams; not curated as such by hand

Text-mined or predicted regulation:
1. Transcription factors without a cited paper, each regulates transcription of [this gene product]: A0A8I5ZMQ8 [HOCOMOCO, JASPAR, PAZAR, DoRothEA confidence C]; A0A8I5ZMT2, A6JX14, A6JXS1, A6KC47, A6KCI3, Atf3, Clock, Fosl1, Fosl2, Hnf1b, Ikzf1, Jun, Jund, Maff, Nr1h2, Nr3c1, Pgr, Runx2, Smad3, Zfp658, Znf750 [ReMap, DoRothEA confidence D]; A6IHU9, Egr1, Esr1, Ets1, Foxa1, Gata2, Tfap2c, Zfp263 [PAZAR, DoRothEA confidence D]; Fos [ENCODE-proximal, PAZAR, ReMap, DoRothEA confidence B]; Gata3 [ARACNe-GTEx, PAZAR, DoRothEA confidence D]; Hnf4a [PAZAR, ReMap, DoRothEA confidence B]; Mafg [JASPAR, ReMap, DoRothEA confidence C]; Pax5 [ENCODE-proximal]

Target: Ablim3
Identifier: A0A8I6AVJ1